A KEGG organism pathway
Organism: Streptomyces cadmiisoli (Prokaryotes > Bacteria > Actinomycetota > Streptomyces)
Derived from the reference map by orthology, which does not show that the pathway is active here.

Reaction sequence 1
1) 5-Phospho-alpha-D-ribose 1-diphosphate + L-Glutamine => 5-Phosphoribosylamine. 5-Phosphoribosylamine + Diphosphate + L-Glutamate <=> L-Glutamine + 5-Phospho-alpha-D-ribose 1-diphosphate + H2O (R01072, EC 2.4.2.14). Catalysed by amidophosphoribosyltransferase: DN051_20815.
2) 5-Phosphoribosylamine => 5'-Phosphoribosylglycinamide. ATP + 5-Phosphoribosylamine + Glycine <=> ADP + Orthophosphate + 5'-Phosphoribosylglycinamide (R04144, EC 6.3.4.13). Catalysed by phosphoribosylamine---glycine ligase: DN051_20720.
3) 5'-Phosphoribosylglycinamide => 5'-Phosphoribosyl-N-formylglycinamide. 10-Formyltetrahydrofolate + 5'-Phosphoribosylglycinamide <=> Tetrahydrofolate + 5'-Phosphoribosyl-N-formylglycinamide (R04325, EC 2.1.2.2). Catalysed by phosphoribosylglycinamide formyltransferase 1: DN051_16325.
4) 5'-Phosphoribosyl-N-formylglycinamide => 2-(Formamido)-N1-(5'-phosphoribosyl)acetamidine. ATP + 5'-Phosphoribosyl-N-formylglycinamide + L-Glutamine + H2O <=> ADP + Orthophosphate + 2-(Formamido)-N1-(5'-phosphoribosyl)acetamidine + L-Glutamate (R04463, EC 6.3.5.3). Catalysed by phosphoribosylformylglycinamidine synthase subunit PurS: DN051_20780; phosphoribosylformylglycinamidine synthase subunit PurQ / glutaminase: DN051_20785; phosphoribosylformylglycinamidine synthase subunit PurL: DN051_20790.
5) 2-(Formamido)-N1-(5'-phosphoribosyl)acetamidine => Aminoimidazole ribotide. ATP + 2-(Formamido)-N1-(5'-phosphoribosyl)acetamidine <=> ADP + Orthophosphate + Aminoimidazole ribotide (R04208, EC 6.3.3.1). Catalysed by phosphoribosylformylglycinamidine cyclo-ligase: DN051_20820.
6) Aminoimidazole ribotide => 5-Carboxyamino-1-(5-phospho-D-ribosyl)imidazole. ATP + Aminoimidazole ribotide + HCO3- <=> ADP + Orthophosphate + 5-Carboxyamino-1-(5-phospho-D-ribosyl)imidazole (R07404, EC 6.3.4.18). Catalysed by 5-(carboxyamino)imidazole ribonucleotide synthase: DN051_23355.
7) 5-Carboxyamino-1-(5-phospho-D-ribosyl)imidazole <=> 1-(5-Phospho-D-ribosyl)-5-amino-4-imidazolecarboxylate (R07405, EC 5.4.99.18). Catalysed by 5-(carboxyamino)imidazole ribonucleotide mutase: purE (DN051_23360).
8) 1-(5-Phospho-D-ribosyl)-5-amino-4-imidazolecarboxylate <=> 1-(5'-Phosphoribosyl)-5-amino-4-(N-succinocarboxamide)-imidazole. ATP + 1-(5-Phospho-D-ribosyl)-5-amino-4-imidazolecarboxylate + L-Aspartate <=> ADP + Orthophosphate + 1-(5'-Phosphoribosyl)-5-amino-4-(N-succinocarboxamide)-imidazole (R04591, EC 6.3.2.6). Catalysed by phosphoribosylaminoimidazole-succinocarboxamide synthase: DN051_20735.
9) 1-(5'-Phosphoribosyl)-5-amino-4-(N-succinocarboxamide)-imidazole <=> 1-(5'-Phosphoribosyl)-5-amino-4-imidazolecarboxamide. 1-(5'-Phosphoribosyl)-5-amino-4-(N-succinocarboxamide)-imidazole <=> Fumarate + 1-(5'-Phosphoribosyl)-5-amino-4-imidazolecarboxamide (R04559, EC 4.3.2.2). Catalysed by adenylosuccinate lyase: DN051_32725.
10) 1-(5'-Phosphoribosyl)-5-amino-4-imidazolecarboxamide => 1-(5'-Phosphoribosyl)-5-formamido-4-imidazolecarboxamide. 10-Formyltetrahydrofolate + 1-(5'-Phosphoribosyl)-5-amino-4-imidazolecarboxamide <=> Tetrahydrofolate + 1-(5'-Phosphoribosyl)-5-formamido-4-imidazolecarboxamide (R04560, EC 2.1.2.3). Catalysed by phosphoribosylaminoimidazolecarboxamide formyltransferase / IMP cyclohydrolase: purH (DN051_16320).
11) 1-(5'-Phosphoribosyl)-5-formamido-4-imidazolecarboxamide <=> IMP. IMP + H2O <=> 1-(5'-Phosphoribosyl)-5-formamido-4-imidazolecarboxamide (R01127, EC 3.5.4.10). Catalysed by phosphoribosylaminoimidazolecarboxamide formyltransferase / IMP cyclohydrolase: purH.

Reaction sequence 2
1) Xanthine => Urate. Xanthine + NAD+ + H2O <=> Urate + NADH + H+ (R02103, EC 1.17.1.4). Catalysed by xanthine dehydrogenase YagR molybdenum-binding subunit: DN051_07835, DN051_35600; xanthine dehydrogenase YagS FAD-binding subunit: DN051_07840, DN051_35595; xanthine dehydrogenase YagT iron-sulfur-binding subunit: DN051_07845, DN051_35590.
2) Urate => 5-Hydroxyisourate. Urate + Oxygen + H2O <=> 5-Hydroxyisourate + Hydrogen peroxide (R02106, EC 1.7.3.3). Catalysed by urate oxidase: pucL (DN051_10065).
3) 5-Hydroxyisourate => 5-Hydroxy-2-oxo-4-ureido-2,5-dihydro-1H-imidazole-5-carboxylate. 5-Hydroxyisourate + H2O <=> 5-Hydroxy-2-oxo-4-ureido-2,5-dihydro-1H-imidazole-5-carboxylate (R06601, EC 3.5.2.17). Catalysed by 5-hydroxyisourate hydrolase: uraH (DN051_10070).
4) 5-Hydroxy-2-oxo-4-ureido-2,5-dihydro-1H-imidazole-5-carboxylate => (S)-Allantoin. 5-Hydroxy-2-oxo-4-ureido-2,5-dihydro-1H-imidazole-5-carboxylate <=> (S)-Allantoin + CO2 (R06604, EC 4.1.1.97). Catalysed by 2-oxo-4-hydroxy-4-carboxy-5-ureidoimidazoline decarboxylase: uraD (DN051_10075), DN051_16100.
5) (S)-Allantoin <=> Allantoate. (S)-Allantoin + H2O <=> Allantoate (R02425, EC 3.5.2.5). Catalysed by allantoinase: allB (DN051_09970).
6) Allantoate <=> Urea. Allantoate + H2O <=> (S)-Ureidoglycolate + Urea (R02422, EC 3.5.3.4). Catalysed by allantoicase: alc (DN051_09965).

Reaction sequence 3 (genes listed for only part of it)
1) AMP => IMP. Reaction R00181. No gene is listed for this step.
2) IMP => Inosine. IMP + H2O <=> Inosine + Orthophosphate (R01126, EC 3.1.3.5). Catalysed by 5'-nucleotidase: DN051_21160; 5'-nucleotidase: DN051_24345.
3) From the substrate of step 1: AMP => Adenosine. AMP + H2O <=> Adenosine + Orthophosphate (R00183, EC 3.1.3.5). Catalysed by 5'-nucleotidase: DN051_21160; 5'-nucleotidase: DN051_24345.
4) Adenosine => Inosine. Adenosine + H2O <=> Inosine + Ammonia (R01560, EC 3.5.4.4). Catalysed by adenosine deaminase: DN051_15905, DN051_17030, DN051_34495; purine-nucleoside/S-methyl-5'-thioadenosine phosphorylase / adenosine deaminase: pgeF (DN051_28000).
5) Inosine <=> Hypoxanthine. Inosine + Orthophosphate <=> Hypoxanthine + alpha-D-Ribose 1-phosphate (R01863, EC 2.4.2.1). Catalysed by purine-nucleoside phosphorylase: DN051_15830; purine-nucleoside/S-methyl-5'-thioadenosine phosphorylase / adenosine deaminase: pgeF.
6) Hypoxanthine => Xanthine. Hypoxanthine + NAD+ + H2O <=> Xanthine + NADH + H+ (R01768, EC 1.17.1.4). Catalysed by xanthine dehydrogenase YagR molybdenum-binding subunit: DN051_07835, DN051_35600; xanthine dehydrogenase YagS FAD-binding subunit: DN051_07840, DN051_35595; xanthine dehydrogenase YagT iron-sulfur-binding subunit: DN051_07845, DN051_35590.
7) Xanthine => Urate. Reaction R02103 (DN051_07835, DN051_35600, DN051_07840, DN051_35595, DN051_07845, DN051_35590), as in step 1 of reaction sequence 2.

Reaction sequence 4
1) IMP => Xanthosine 5'-phosphate. IMP + NAD+ + H2O <=> Xanthosine 5'-phosphate + NADH + H+ (R01130, EC 1.1.1.205). Catalysed by IMP dehydrogenase: DN051_16535, DN051_16540.
2) Xanthosine 5'-phosphate => GMP. ATP + Xanthosine 5'-phosphate + Ammonia <=> AMP + Diphosphate + GMP (R01230, EC 6.3.5.2). Catalysed by GMP synthase (glutamine-hydrolysing): DN051_16470, DN051_35145. Alternatively: ATP + Xanthosine 5'-phosphate + L-Glutamine + H2O <=> AMP + Diphosphate + GMP + L-Glutamate (R01231, EC 6.3.5.2). Catalysed by GMP synthase (glutamine-hydrolysing): DN051_16470, DN051_35145.
3) GMP <=> GDP. ATP + GMP <=> ADP + GDP (R00332, EC 2.7.4.8). Catalysed by guanylate kinase: DN051_31315.
4) GDP <=> GTP. ATP + GDP <=> ADP + GTP (R00330, EC 2.7.4.6). Catalysed by nucleoside-diphosphate kinase: DN051_25385.

Reaction sequence 5
1) IMP => N6-(1,2-Dicarboxyethyl)-AMP. GTP + IMP + L-Aspartate <=> GDP + Orthophosphate + N6-(1,2-Dicarboxyethyl)-AMP (R01135, EC 6.3.4.4). Catalysed by adenylosuccinate synthase: DN051_18845.
2) N6-(1,2-Dicarboxyethyl)-AMP => AMP. N6-(1,2-Dicarboxyethyl)-AMP <=> Fumarate + AMP (R01083, EC 4.3.2.2). Catalysed by adenylosuccinate lyase: DN051_32725.
3) AMP <=> ADP. ATP + AMP <=> 2 ADP (R00127, EC 2.7.4.3). Catalysed by adenylate kinase: DN051_16780.
4) ADP <=> ATP. ATP + NDP <=> ADP + Nucleoside triphosphate (R00331, EC 2.7.4.6). Catalysed by nucleoside-diphosphate kinase: DN051_25385.

Reaction sequence 6
1) ADP => dADP. dADP + Thioredoxin disulfide + H2O <=> Thioredoxin + ADP (R02017, EC 1.17.4.1). Catalysed by ribonucleoside-diphosphate reductase alpha chain: DN051_11475, DN051_14250; ribonucleoside-diphosphate reductase beta chain: DN051_14255.
2) dADP <=> dATP. ATP + dADP <=> ADP + dATP (R01137, EC 2.7.4.6). Catalysed by nucleoside-diphosphate kinase: DN051_25385.
3) New starting compound: GDP => dGDP. dGDP + Thioredoxin disulfide + H2O <=> GDP + Thioredoxin (R02019, EC 1.17.4.1). Catalysed by ribonucleoside-diphosphate reductase alpha chain: DN051_11475, DN051_14250; ribonucleoside-diphosphate reductase beta chain: DN051_14255.
4) dGDP <=> dGTP. ATP + dGDP <=> ADP + dGTP (R01857, EC 2.7.4.6). Catalysed by nucleoside-diphosphate kinase: DN051_25385.
5) New starting compound: CDP => dCDP. dCDP + Thioredoxin disulfide + H2O <=> Thioredoxin + CDP (R02024, EC 1.17.4.1). Catalysed by ribonucleoside-diphosphate reductase alpha chain: DN051_11475, DN051_14250; ribonucleoside-diphosphate reductase beta chain: DN051_14255.
6) dCDP => dCTP. ATP + dCDP <=> ADP + dCTP (R02326, EC 2.7.4.6). Catalysed by nucleoside-diphosphate kinase: DN051_25385.
7) New starting compound: UDP => dUDP. dUDP + Thioredoxin disulfide + H2O <=> Thioredoxin + UDP (R02018, EC 1.17.4.1). Catalysed by ribonucleoside-diphosphate reductase alpha chain: DN051_11475, DN051_14250; ribonucleoside-diphosphate reductase beta chain: DN051_14255.
8) dUDP => dUTP. ATP + dUDP <=> ADP + dUTP (R02331, EC 2.7.4.6). Catalysed by nucleoside-diphosphate kinase: DN051_25385.

Reaction sequence 7 (genes listed for only part of it)
1) GMP => Guanosine. GMP + H2O <=> Guanosine + Orthophosphate (R01227, EC 3.1.3.5). Catalysed by 5'-nucleotidase: DN051_21160; 5'-nucleotidase: DN051_24345.
2) Guanosine <=> Guanine. Guanosine + Orthophosphate <=> Guanine + alpha-D-Ribose 1-phosphate (R02147, EC 2.4.2.1). Catalysed by purine-nucleoside phosphorylase: DN051_15830; purine-nucleoside/S-methyl-5'-thioadenosine phosphorylase / adenosine deaminase: pgeF.
3) Guanine => Xanthine. Reaction R01676. No gene is listed for this step.
4) Xanthine => Urate. Reaction R02103 (DN051_07835, DN051_35600, DN051_07840, DN051_35595, DN051_07845, DN051_35590), as in step 1 of reaction sequence 2.

Further reactions
- D-Ribose 5-phosphate => 5-Phospho-alpha-D-ribose 1-diphosphate. ATP + D-Ribose 5-phosphate <=> AMP + 5-Phospho-alpha-D-ribose 1-diphosphate (R01049, EC 2.7.6.1). Catalysed by ribose-phosphate pyrophosphokinase: DN051_22940.
- 1-(5'-Phosphoribosyl)-5-amino-4-imidazolecarboxamide <=> 5-Amino-4-imidazolecarboxyamide. 1-(5'-Phosphoribosyl)-5-amino-4-imidazolecarboxamide + Diphosphate <=> 5-Amino-4-imidazolecarboxyamide + 5-Phospho-alpha-D-ribose 1-diphosphate (R04378, EC 2.4.2.7). Catalysed by adenine phosphoribosyltransferase: DN051_31155.
- Adenine => Hypoxanthine. Adenine + H2O <=> Hypoxanthine + Ammonia (R01244, EC 3.5.4.2). Catalysed by adenine deaminase: DN051_25790.
- Hypoxanthine => IMP. IMP + Diphosphate <=> Hypoxanthine + 5-Phospho-alpha-D-ribose 1-diphosphate (R01132, EC 2.4.2.8). Catalysed by hypoxanthine phosphoribosyltransferase: hpt (DN051_18175).
- Adenine <=> Deoxyadenosine. Deoxyadenosine + Orthophosphate <=> Adenine + 2-Deoxy-D-ribose 1-phosphate (R02557, EC 2.4.2.1). Catalysed by purine-nucleoside phosphorylase: DN051_15830.
- dAMP <=> dADP. ATP + dAMP <=> ADP + dADP (R01547, EC 2.7.4.3). Catalysed by adenylate kinase: DN051_16780.
- dAMP <=> Deoxyadenosine. dAMP + H2O <=> Deoxyadenosine + Orthophosphate (R02088, EC 3.1.3.5). Catalysed by 5'-nucleotidase: DN051_21160; 5'-nucleotidase: DN051_24345.
- Deoxyadenosine => Deoxyinosine. Deoxyadenosine + H2O <=> Deoxyinosine + Ammonia (R02556, EC 3.5.4.4). Catalysed by adenosine deaminase: DN051_15905, DN051_17030, DN051_34495.
- Deoxyinosine <=> Hypoxanthine. Deoxyinosine + Orthophosphate <=> Hypoxanthine + 2-Deoxy-D-ribose 1-phosphate (R02748, EC 2.4.2.1). Catalysed by purine-nucleoside phosphorylase: DN051_15830.
- AMP <=> Adenine. AMP + Diphosphate <=> Adenine + 5-Phospho-alpha-D-ribose 1-diphosphate (R00190, EC 2.4.2.7). Catalysed by adenine phosphoribosyltransferase: DN051_31155.
- Adenosine <=> AMP. ATP + Adenosine <=> ADP + AMP (R00185, EC 2.7.1.20). Catalysed by adenosine kinase: DN051_04490, DN051_11120, DN051_27615.
- Adenosine <=> Adenine. Adenosine + Orthophosphate <=> Adenine + alpha-D-Ribose 1-phosphate (R01561, EC 2.4.2.1). Catalysed by purine-nucleoside phosphorylase: DN051_15830; purine-nucleoside/S-methyl-5'-thioadenosine phosphorylase / adenosine deaminase: pgeF.
- Xanthine => Xanthosine 5'-phosphate. Xanthosine 5'-phosphate + Diphosphate <=> Xanthine + 5-Phospho-alpha-D-ribose 1-diphosphate (R02142, EC 2.4.2.8). Catalysed by hypoxanthine phosphoribosyltransferase: hpt.
- Xanthosine 5'-phosphate => Xanthosine. Xanthosine 5'-phosphate + H2O <=> Xanthosine + Orthophosphate (R02719, EC 3.1.3.5). Catalysed by 5'-nucleotidase: DN051_21160; 5'-nucleotidase: DN051_24345.
- Xanthosine <=> Xanthine. Xanthosine + Orthophosphate <=> Xanthine + alpha-D-Ribose 1-phosphate (R02297, EC 2.4.2.1). Catalysed by purine-nucleoside phosphorylase: DN051_15830.
- Urea => HCO3- + Ammonia. Urea + 2 H2O <=> HCO3- + 2 Ammonia (R13420, EC 3.5.1.5). Catalysed by urease subunit alpha: DN051_12645, DN051_32840; urease subunit beta: DN051_32835; urease subunit gamma: DN051_32830; urease subunit gamma/beta: ureA (DN051_12650).
- ADP => P1,P4-Bis(5'-adenosyl)tetraphosphate. ADP + ATP <=> Orthophosphate + P1,P4-Bis(5'-adenosyl)tetraphosphate (R00126, EC 2.7.7.53). Catalysed by ATP adenylyltransferase: DN051_31065.
- ATP => 3',5'-Cyclic AMP. ATP <=> 3',5'-Cyclic AMP + Diphosphate (R00089, EC 4.6.1.1). Catalysed by adenylate cyclase: DN051_15770.
- 3',5'-Cyclic AMP => AMP. 3',5'-Cyclic AMP + H2O <=> AMP (R00191, EC 3.1.4.53). Catalysed by 3',5'-cyclic-AMP phosphodiesterase: DN051_02675.
- GMP => IMP. IMP + Ammonia + NADP+ <=> GMP + NADPH + H+ (R01134, EC 1.7.1.7). Catalysed by GMP reductase: DN051_31375.
- Guanine => GMP. GMP + Diphosphate <=> Guanine + 5-Phospho-alpha-D-ribose 1-diphosphate (R01229, EC 2.4.2.8). Catalysed by hypoxanthine phosphoribosyltransferase: hpt.
- dGTP => dGMP. dGTP + H2O <=> dGMP + Diphosphate (R01855, EC 3.6.1.-). Catalysed by XTP/dITP diphosphohydrolase: rdgB (DN051_24160).
- dGMP <=> Deoxyguanosine. dGMP + H2O <=> Deoxyguanosine + Orthophosphate (R01968, EC 3.1.3.5). Catalysed by 5'-nucleotidase: DN051_21160; 5'-nucleotidase: DN051_24345.
- dGMP <=> dGDP. ATP + dGMP <=> ADP + dGDP (R02090, EC 2.7.4.8). Catalysed by guanylate kinase: DN051_31315.
- N6-Succino-2-amino-2'-deoxyadenylate => dZMP. N6-Succino-2-amino-2'-deoxyadenylate <=> dZMP + Fumarate (R12851, EC 4.3.2.2). Catalysed by adenylosuccinate lyase: DN051_32725.
- dZMP => dZDP. dZMP + ATP <=> dZDP + ADP (R12852, EC 2.7.4.8). Catalysed by guanylate kinase: DN051_31315.
- dZDP => dZTP. dZDP + ATP <=> dZTP + ADP (R12853, EC 2.7.4.6). Catalysed by nucleoside-diphosphate kinase: DN051_25385.
- Deoxyguanosine <=> Guanine. Deoxyguanosine + Orthophosphate <=> Guanine + 2-Deoxy-D-ribose 1-phosphate (R01969, EC 2.4.2.1). Catalysed by purine-nucleoside phosphorylase: DN051_15830.
- dGTP => Deoxyguanosine. dGTP + H2O <=> Deoxyguanosine + Triphosphate (R01856, EC 3.1.5.1). Catalysed by dGTPase: DN051_26125.
- GTP => Guanosine 3'-diphosphate 5'-triphosphate. ATP + GTP <=> AMP + Guanosine 3'-diphosphate 5'-triphosphate (R00429, EC 2.7.6.5). Catalysed by GTP diphosphokinase / guanosine-3',5'-bis(diphosphate) 3'-diphosphatase: DN051_11560, DN051_31160.
- Guanosine 3'-diphosphate 5'-triphosphate <=> Guanosine 3',5'-bis(diphosphate). Guanosine 3'-diphosphate 5'-triphosphate + H2O <=> Guanosine 3',5'-bis(diphosphate) + Orthophosphate (R03409, EC 3.6.1.11, 3.6.1.40). Catalysed by exopolyphosphatase / guanosine-5'-triphosphate,3'-diphosphate pyrophosphatase: DN051_06005, DN051_17940, DN051_23120.
- Guanosine 3',5'-bis(diphosphate) <=> GDP. Guanosine 3',5'-bis(diphosphate) + H2O <=> GDP + Diphosphate (R00336, EC 3.1.7.2). Catalysed by GTP diphosphokinase / guanosine-3',5'-bis(diphosphate) 3'-diphosphatase: DN051_11560, DN051_31160.
- GTP => 3',5'-Cyclic GMP. GTP <=> 3',5'-Cyclic GMP + Diphosphate (R00434, EC 4.6.1.1). Catalysed by adenylate cyclase: DN051_15770.
- IDP <=> ITP. ATP + IDP <=> ADP + ITP (R00722, EC 2.7.4.6). Catalysed by nucleoside-diphosphate kinase: DN051_25385.
- ITP => IMP. ITP + H2O <=> IMP + Diphosphate (R00720, EC 3.6.1.66). Catalysed by XTP/dITP diphosphohydrolase: rdgB.
- alpha-D-Ribose 1-phosphate <=> D-Ribose 5-phosphate (R01057, EC 5.4.2.2). Catalysed by phosphoglucomutase: DN051_35140.
- XTP => Xanthosine 5'-phosphate. XTP + H2O <=> Xanthosine 5'-phosphate + Diphosphate (R02720, EC 3.6.1.66). Catalysed by XTP/dITP diphosphohydrolase: rdgB.
- dIDP <=> dITP. ATP + dIDP <=> ADP + dITP (R03530, EC 2.7.4.6). Catalysed by nucleoside-diphosphate kinase: DN051_25385.
- dITP => 2'-Deoxyinosine 5'-phosphate. dITP + H2O <=> 2'-Deoxyinosine 5'-phosphate + Diphosphate (R03531, EC 3.6.1.66). Catalysed by XTP/dITP diphosphohydrolase: rdgB.
- 2',3'-Cyclic AMP => 3'-AMP. 2',3'-Cyclic AMP + H2O <=> 3'-AMP (R03537, EC 3.1.4.16). Catalysed by 2',3'-cyclic-nucleotide 2'-phosphodiesterase / 3'-nucleotidase: DN051_28390.
- 3'-AMP => Adenosine. 3'-AMP + H2O <=> Adenosine + Orthophosphate (R01562, EC 3.1.3.6). Catalysed by 2',3'-cyclic-nucleotide 2'-phosphodiesterase / 3'-nucleotidase: DN051_28390.
- 2',3'-Cyclic GMP => Guanosine 3'-phosphate. 2',3'-Cyclic GMP + H2O <=> Guanosine 3'-phosphate (R05135, EC 3.1.4.16). Catalysed by 2',3'-cyclic-nucleotide 2'-phosphodiesterase / 3'-nucleotidase: DN051_28390.
- Guanosine 3'-phosphate => Guanosine. Guanosine 3'-phosphate + H2O <=> Guanosine + Orthophosphate (R02148, EC 3.1.3.6). Catalysed by 2',3'-cyclic-nucleotide 2'-phosphodiesterase / 3'-nucleotidase: DN051_28390.
- Sulfate => Adenylyl sulfate. ATP + Sulfate <=> Diphosphate + Adenylyl sulfate (R00529, EC 2.7.7.4). Catalysed by sulfate adenylyltransferase subunit 1: DN051_10420; sulfate adenylyltransferase subunit 2: DN051_10415.
- Adenylyl sulfate => 3'-Phosphoadenylyl sulfate. ATP + Adenylyl sulfate <=> ADP + 3'-Phosphoadenylyl sulfate (R00509, EC 2.7.1.25). Catalysed by adenylylsulfate kinase: cysC (DN051_10410).
- Adenylyl sulfate => P1,P4-Bis(5'-adenosyl)tetraphosphate. Adenylyl sulfate + ATP <=> Sulfate + P1,P4-Bis(5'-adenosyl)tetraphosphate (R01618, EC 2.7.7.53). Catalysed by ATP adenylyltransferase: DN051_31065.

Other genes on the map
- DN051_37150: hypothetical protein

This pathway is Purine metabolism - Streptomyces cadmiisoli.
KEGG pathway scad00230
Class: Metabolism > Nucleotide metabolism

Modules complete in this genome
- De novo purine biosynthesis, PRPP + glutamine => IMP (M00048)
- Adenine ribonucleotide biosynthesis, IMP => ADP,ATP (M00049)
- Guanine ribonucleotide biosynthesis, IMP => GDP,GTP (M00050)
- Deoxyribonucleotide biosynthesis, ADP/GDP/CDP/UDP => dATP/dGTP/dCTP/dUTP (M00053)
- PRPP biosynthesis, ribose-5P => PRPP (M00005)
- Purine degradation, xanthine => urea (M00546)
- Adenine ribonucleotide degradation, AMP => Urate (M00958)
